Organism: Flavobacterium gillisiae. Proteins placed by automatic annotation (unreviewed entries).

Member: ribonucleoside-diphosphate reductase (EC 1.17.4.1). Genes: SAMN05443667_10118 (A0A1H3WEN6)
  a 2'-deoxyribonucleoside 5'-diphosphate + [thioredoxin]-disulfide + H2O = a ribonucleoside 5'-diphosphate + [thioredoxin]-dithiol [RHEA:23252]
Other members. Genes: SAMN05443667_10117 (A0A1H3WG97)

Pathway: DNA replication (genetic information processing) in Flavobacterium gillisiae.
